Glycogen biosynthesis in Calidithermus terrae

Class: Glycan biosynthesis. Proteins placed by automatic annotation (unreviewed entries).

Member: glucose-1-phosphate adenylyltransferase (EC 2.7.7.27). Genes: glgC (Mterra_01995, A0A399EQD0)
  alpha-D-glucose 1-phosphate + ATP + H(+) = ADP-alpha-D-glucose + diphosphate [RHEA:12120]
Member: starch synthase (EC 2.4.1.21). Genes: glgA (Mterra_03725, A0A399E220)
  [(1->4)-alpha-D-glucosyl](n) + ADP-alpha-D-glucose = [(1->4)-alpha-D-glucosyl](n+1) + ADP + H(+) [RHEA:18189]
